Photosystem I in Prosthecochloris aestuarii DSM 271

Genome GCF_000020625.1 (Chlorobiota); 1 of 17 orthologous groups present.

- PsaB, Photosystem I reaction center subunit A2, PsaB (COG5702): PAES_RS01360 (WP_012504868.1, 731 aa)
Not found in this genome: PsaA (COG5701), PsaC (COG5703), PsaD (COG5704), PsaE (COG5705), PsaF (COG5706), PsaI (COG5707), PsaJ (COG5708), PsaK (COG5709), PsaL (COG5710), PsaM (COG5711), Ycf4 (COG5712), Ycf3 (COG5713), Ycf37 (COG5714), Ycf33 (COG5715), LHCA5 (COG5743), PsaX (COG5745)
